Organism: alpha proteobacterium IMCC14465. Proteins placed by automatic annotation (unreviewed entries).

Sub-pathway: 2-oxobutanoate from pyruvate
Step 1 of 3: (R)-citramalate synthase (EC 2.3.3.21). Genes: IMCC14465_03030 (J9E1X8)
  pyruvate + acetyl-CoA + H2O = (3R)-citramalate + CoA + H(+) [RHEA:19045]

Sub-pathway: L-isoleucine from 2-oxobutanoate
Step 1 of 4: acetolactate synthase (EC 2.2.1.6). Genes: IMCC14465_13890 (J9DHM6), IMCC14465_13900 (J9E106)
  2 pyruvate + H(+) = (2S)-2-acetolactate + CO2 [RHEA:25249]
Step 2 of 4: ketol-acid reductoisomerase (NADP(+)) (EC 1.1.1.86); ketol-acid reductoisomerase [NAD(P)(+)] (EC 1.1.1.383). Genes: ilvC (IMCC14465_13910, J9A5G8)
  (2R)-2,3-dihydroxy-3-methylbutanoate + NADP(+) = (2S)-2-acetolactate + NADPH + H(+) [RHEA:22068]
  (2R,3R)-2,3-dihydroxy-3-methylpentanoate + NADP(+) = (S)-2-ethyl-2-hydroxy-3-oxobutanoate + NADPH + H(+) [RHEA:13493]
Step 3 of 4: dihydroxy-acid dehydratase (EC 4.2.1.9). Genes: ilvD (IMCC14465_01560, J9DXK8)
  (2R)-2,3-dihydroxy-3-methylbutanoate = 3-methyl-2-oxobutanoate + H2O [RHEA:24809]
  (2R,3R)-2,3-dihydroxy-3-methylpentanoate = (S)-3-methyl-2-oxopentanoate + H2O [RHEA:27694]
Step 4 of 4: branched-chain-amino-acid transaminase (EC 2.6.1.42). Genes: ilvE (IMCC14465_03370, J9DIL8)
  L-leucine + 2-oxoglutarate = 4-methyl-2-oxopentanoate + L-glutamate [RHEA:18321]
  L-valine + 2-oxoglutarate = 3-methyl-2-oxobutanoate + L-glutamate [RHEA:24813]
  L-isoleucine + 2-oxoglutarate = (S)-3-methyl-2-oxopentanoate + L-glutamate [RHEA:24801]

Pathway: L-isoleucine biosynthesis (amino-acid biosynthesis) in alpha proteobacterium IMCC14465.
